A KEGG organism pathway
Organism: Glacieibacterium megasporae (Prokaryotes > Bacteria > Alphaproteobacteria > Glacieibacterium)
Projected from a reference pathway through KEGG orthologs, so not all of it need apply to this organism.

Reaction sequence 1
1) D-Glucuronate <=> D-Fructuronate (R01482, EC 5.3.1.12). Catalysed by glucuronate isomerase: uxaC (KTC28_11810).
2) D-Fructuronate <=> D-Mannonate. D-Mannonate + NAD+ <=> D-Fructuronate + NADH + H+ (R02454, EC 1.1.1.57). Catalysed by fructuronate reductase: KTC28_11815.
3) D-Mannonate <=> 2-Dehydro-3-deoxy-D-gluconate. D-Mannonate <=> 2-Dehydro-3-deoxy-D-gluconate + H2O (R05606, EC 4.2.1.8). Catalysed by mannonate dehydratase: KTC28_11800.
4) 2-Dehydro-3-deoxy-D-gluconate <=> 2-Dehydro-3-deoxy-6-phospho-D-gluconate. ATP + 2-Dehydro-3-deoxy-D-gluconate <=> ADP + 2-Dehydro-3-deoxy-6-phospho-D-gluconate (R01541, EC 2.7.1.45). Catalysed by 2-dehydro-3-deoxygluconokinase: KTC28_11795.
5) 2-Dehydro-3-deoxy-6-phospho-D-gluconate <=> Pyruvate + D-Glyceraldehyde 3-phosphate. 2-Dehydro-3-deoxy-6-phospho-D-gluconate <=> D-Glyceraldehyde 3-phosphate + Pyruvate (R05605, EC 4.1.2.14). Catalysed by 2-dehydro-3-deoxyphosphogluconate aldolase / (4S)-4-hydroxy-2-oxoglutarate aldolase: eda (KTC28_06080).

Further reactions
  UDP-glucose <=> UDP-glucuronate. UDP-glucose + H2O + 2 NAD+ <=> UDP-glucuronate + 2 NADH + 2 H+ (R00286, EC 1.1.1.22). Catalysed by UDPglucose 6-dehydrogenase: KTC28_19235, KTC28_07135.
  D-Glucose 1-phosphate => UDP-glucose. UTP + D-Glucose 1-phosphate <=> Diphosphate + UDP-glucose (R00289, EC 2.7.7.9). Catalysed by UTP--glucose-1-phosphate uridylyltransferase: KTC28_02880.
  D-Galacturonate <=> D-Tagaturonate (R01983, EC 5.3.1.12). Catalysed by glucuronate isomerase: uxaC.
  D-Xylose => D-Xylonolactone. D-Xylose + NAD+ <=> D-Xylonolactone + NADH + H+ (R01429, EC 1.1.1.175). Catalysed by D-xylose 1-dehydrogenase (NADP+, D-xylono-1,5-lactone-forming): KTC28_13730; D-xylose 1-dehydrogenase: KTC28_03310.
  D-Xylonolactone <=> D-Xylonate. D-Xylonolactone + H2O <=> D-Xylonate (R02427, EC 3.1.1.110). Catalysed by xylono-1,5-lactonase: KTC28_03315, KTC28_06930.
  D-Xylonate <=> 2-Dehydro-3-deoxy-D-xylonate. D-Xylonate <=> 2-Dehydro-3-deoxy-D-xylonate + H2O (R02429, EC 4.2.1.82). Catalysed by xylonate dehydratase: KTC28_03325.
  2,5-Dioxopentanoate => 2-Oxoglutarate. 2,5-Dioxopentanoate + NADP+ + H2O <=> 2-Oxoglutarate + NADPH + H+ (R00264, EC 1.2.1.26). Catalysed by 2,5-dioxopentanoate dehydrogenase: KTC28_10365.
  D-Xylose => D-Xylonolactone. D-Xylose + NADP+ <=> D-Xylonolactone + NADPH + H+ (R01430, EC 1.1.1.179). Catalysed by D-xylose 1-dehydrogenase (NADP+, D-xylono-1,5-lactone-forming): KTC28_13730.
  D-Ribulose 5-phosphate <=> D-Xylulose 5-phosphate (R01529, EC 5.1.3.1). Catalysed by ribulose-phosphate 3-epimerase: rpe (KTC28_19815), rpe (KTC28_20350), rpe (KTC28_01885), rpe (KTC28_05175).

The pathway described above: Pentose and glucuronate interconversions - Glacieibacterium megasporae
KEGG pathway pmea00040
Class: Metabolism > Carbohydrate metabolism

Modules complete in this genome
  Glucuronate degradation, glucuronate => pyruvate + glyceraldehyde-3P (M00061)
